# Coenzyme metabolism > iron-sulfur cluster assembly machinery > cytosolic CIA system > transfer phase > assembly factor (NAR1)

Organism: Zea mays
Source: MapMan bin assignment (MapMan store resource 537)

Genes assigned to this bin (2):
- LOC103625884 (protein NAR1)
- LOC103644006 (protein NAR1)

Identifier: 7.11.3.2.4
Parent bin: Coenzyme metabolism > iron-sulfur cluster assembly machinery > cytosolic CIA system > transfer phase
